Pathway: Cationic antimicrobial peptide (CAMP) resistance - Streptococcus oralis
KEGG pathway sor01503
Organism: Streptococcus oralis (Prokaryotes > Bacteria > Bacilli > Streptococcus)
The steps and any description are KEGG's general ones. This genome's genes are matched to them by orthology.
Class: Human Diseases > Drug resistance: antimicrobial

Cationic antimicrobial peptides (CAMPs) play an important role in host defense against microbial infection and are key components of the innate immune response. These are found among all classes of life ranging from prokaryotes to humans. In addition to the natural peptides, thousands of synthetic variants have been produced. CAMPs weaken the integrity of the bacterial inner and outer membranes and subsequently kill bacterial cells. On the other hand, bacteria have developed a number of mechanisms against CAMPs. These resistance mechanisms include decreased affinity to CAMPs by substitution of anionic cell surface constituents with cationic molecules; biosynthesis and crosslinking of cell envelope components; external trapping mechanisms that bind or neutralize the CAMPs by direct secretion of proteins, or the release of CAMPs binding molecules from the host cell surface; membrane efflux pumps; and production of peptidases.

Interactions and regulation (reference wiring, genes placed by orthology)
* Key: -> activation, -| inhibition, => induced expression, =| repressed expression, --- binding, -+- dissociation, ..> indirect effect, -/- lost interaction, ... state change.
* dltD --- dltB
* dltC --- D-Alanine

Genes
* htrA (SOR_1990): serine protease [K04771; EC 3.4.21.107]
* SOR_0787: peptidyl-prolyl cis-trans isomerase [K03767; EC 5.2.1.8]
* dltA (SOR_1914): D-alanine:Dcp ligase; D-alanine-activating enzyme [K03367; EC 6.1.1.13]
* dltB (SOR_1913): transport protein DltB, involved in D-alanine export [K03739]
* dltC (SOR_1912): D-alanine-poly(phosphoribitol) ligase subunit 2 (D-alanyl carrier protein; DCP) [K14188; EC 6.1.1.13]
* dltD (SOR_1911): membrane-associated protein dltD, facilitates D-alanine ligation to DCP by binding Dcl and Dcp [K03740]
